Exopolysaccharide biosynthesis - Pseudomonas donghuensis
KEGG pathway pdw00543
Organism: Pseudomonas donghuensis (Prokaryotes > Bacteria > other Gammaproteobacteria > Pseudomonas)
Projected from a reference pathway through KEGG orthologs, so not all of it need apply to this organism.
Class: Metabolism > Glycan biosynthesis and metabolism

Extracellular polysaccharides or exopolysaccharides (EPS) are diverse macromolecules synthesized by microorganisms and secreted into the surrounding environment. Major parts of biofilms for bacterial communities are formed by exopolysaccharides, such as colonic acid, alginate, Psl polysaccharide, poly-N-acetyl-glucosamine and vibrio polysaccharide. Other examples of EPSs include amylovoran and stewartan in plant-pathogenic bacteria, as well as industrially used xanthan.

Genes:
- BV82_3322: glycosyltransferase [K19290; EC 2.4.1.33]
- alg8 (BV82_4691): mannuronan synthase [K19290; EC 2.4.1.33]
- BV82_3323: PilZ domain-containing protein [K19291; EC 2.4.1.33]
- BV82_4692: alginate biosynthesis protein Alg44 [K19291; EC 2.4.1.33]
- BV82_3326: MBOAT family protein [K19294]
- BV82_4698: MBOAT family protein [K19294]
- BV82_3327: alginate O-acetyltransferase [K19295]
- BV82_4699: alginate O-acetyltransferase [K19295]
- BV82_3328: alginate O-acetyltransferase AlgF [K19296]
- BV82_4700: alginate O-acetyltransferase AlgF [K19296]
- BV82_3329: hypothetical protein [K19293]
- BV82_4696: alginate O-acetyltransferase [K19293]
- BV82_3922: glycosyltransferase family 4 protein [K21001]
- cysE (BV82_0251): serine O-acetyltransferase [K00640; EC 2.3.1.30]
- BV82_1664: serine acetyltransferase [K00640; EC 2.3.1.30]

Related pathways:
- Biofilm formation - Pseudomonas aeruginosa
